Pantothenate/CoA biosynthesis in Nisaea acidiphila MEBiC11861

Genome GCF_024662015.1 (Alphaproteobacteria); 7 of 13 orthologous groups present.

- PanB, Ketopantoate hydroxymethyltransferase (COG0413; EC 2.1.2.11): NUH88_RS06685 (WP_257770817.1, 280 aa)
- PanE, Ketopantoate reductase (COG1893; EC 1.1.1.169): NUH88_RS02705 (WP_257769806.1, 341 aa)
- GadA, Aspartate 1-decarboxylase (COG0076; EC 4.1.1.11): NUH88_RS06745 (WP_257770835.1, 480 aa)
- PanC, Pantothenate synthetase (pantoate--beta-alanine ligase, AMP-forming) (COG0414; EC 6.3.2.1): NUH88_RS06690 (WP_257770819.1, 278 aa)
- CoaBC, Phosphopantothenoylcysteine synthetase (COG0452; EC 4.1.1.36;EC 6.3.2.5): NUH88_RS10430 (WP_257771968.1, 401 aa)
- CoaD, Phosphopantetheine adenylyltransferase (COG0669; EC 2.7.7.3): NUH88_RS00170 (WP_257769168.1, 168 aa)
- CoaE, Dephospho-CoA kinase (COG0237; EC 2.7.1.24): NUH88_RS10910 (WP_257772124.1, 198 aa), NUH88_RS17160 (WP_257767621.1, 550 aa)
Not found in this genome: PanD (COG0853), aPPS (COG1701), CoaA (COG1072), PanK (COG5146), PoK (COG1829), CAB4 (COG1019)
